EMBL GEMs bacterium A52C2: Aromatic Compound degradation
Organism: bacterium A52C2
7 reactions and 5 genes.
The model file names no subsystems; reactions are grouped by the subsystem or pathway that their identifiers have in BiGG, VMH, KEGG or MetaCyc, so a group may be only a fragment of its pathway.

- CoA + 4 H+ + O-Succinylbenzoyl-CoA ⇌ Succinyl-CoA + Benzoyl-CoA in the cytosol. Benzoylsuccinyl-CoA thiolase, no gene assigned.
- 4 H+ + Succinyl-CoA + Benzoate ⇌ Succinate + Benzoyl-CoA in the cytosol. Succinyl:benzoate CoA transferase, no gene assigned.
- 4-Hydroxybenzoate + Succinyl-CoA ⇌ Succinate + 4 hydroxybenoyl CoA in the cytosol. Succinyl:4-hydroxybenzoate CoA transferase, no gene assigned.
- 6 H+ + 4 hydroxybenoyl CoA + Ferredoxin (reduced form 4:2) → H2O + Benzoyl-CoA + Ferredoxin (oxidized form 4:2) in the cytosol. 4-hydroxybenzoylCoA reducatse, encoded by WP_092496440.1 and WP_092496665.1 and WP_092497047.1.
- NAD+ + Benzyl alcohol ⇌ H+ + NADH + Benzaldehyde in the cytosol. Benzyl alcohol dehydrogenase (EC 1.1.1.90), encoded by WP_092497217.1.
- H2O + NAD+ + Benzaldehyde → 2 H+ + NADH + Benzoate in the cytosol. Benzaldehyde dehydrogenase (EC 1.2.1.29), no gene assigned.
- H2O + NAD+ + 4-Hydroxybenzaldehyde → 4-Hydroxybenzoate + 2 H+ + NADH in the cytosol. VNDH 2 (EC 1.2.1.64), encoded by WP_092497178.1.

Genes: WP_092496440.1, WP_092496665.1, WP_092497047.1, WP_092497217.1, WP_092497178.1